A KEGG organism pathway
Organism: Bradyrhizobium commune (Prokaryotes > Bacteria > Alphaproteobacteria > Bradyrhizobium)
The steps and any description are KEGG's general ones. This genome's genes are matched to them by orthology.

[Reaction sequence 1]
Step 1: Oxaloacetate => Phosphoenolpyruvate. ATP + Oxaloacetate <=> ADP + Phosphoenolpyruvate + CO2 (R00341, EC 4.1.1.49). Catalysed by phosphoenolpyruvate carboxykinase (ATP): IC761_03925.
Step 2: Phosphoenolpyruvate <=> 2-Phospho-D-glycerate. 2-Phospho-D-glycerate <=> Phosphoenolpyruvate + H2O (R00658, EC 4.2.1.11). Catalysed by enolase 1/2/3: eno (IC761_17080).
Step 3: 2-Phospho-D-glycerate <=> 3-Phospho-D-glycerate (R01518, EC 5.4.2.11). Catalysed by 2,3-bisphosphoglycerate-dependent phosphoglycerate mutase: IC761_00775.
Step 4: 3-Phospho-D-glycerate <=> 3-Phospho-D-glyceroyl phosphate. ATP + 3-Phospho-D-glycerate <=> ADP + 3-Phospho-D-glyceroyl phosphate (R01512, EC 2.7.2.3). Catalysed by phosphoglycerate kinase: IC761_05675.
Step 5: 3-Phospho-D-glyceroyl phosphate <=> D-Glyceraldehyde 3-phosphate. D-Glyceraldehyde 3-phosphate + Orthophosphate + NAD+ <=> 3-Phospho-D-glyceroyl phosphate + NADH + H+ (R01061, EC 1.2.1.12). Catalysed by glyceraldehyde 3-phosphate dehydrogenase (phosphorylating): gap (IC761_05680).
Step 6: D-Glyceraldehyde 3-phosphate <=> Glycerone phosphate (R01015, EC 5.3.1.1). Catalysed by triosephosphate isomerase (TIM): IC761_17025.
Step 7: Glycerone phosphate + D-Glyceraldehyde 3-phosphate <=> D-Fructose 1,6-bisphosphate. D-Fructose 1,6-bisphosphate <=> Glycerone phosphate + D-Glyceraldehyde 3-phosphate (R01068, EC 4.1.2.13). Catalysed by fructose-bisphosphate aldolase, class I: IC761_05665; fructose-bisphosphate aldolase, class II: IC761_26365, IC761_05670.
Step 8: D-Fructose 1,6-bisphosphate => D-Fructose 6-phosphate. D-Fructose 1,6-bisphosphate + H2O <=> D-Fructose 6-phosphate + Orthophosphate (R00762, EC 3.1.3.11). Catalysed by fructose-1,6-bisphosphatase I: IC761_26380; fructose-1,6-bisphosphatase II / sedoheptulose-1,7-bisphosphatase: glpX (IC761_19505).

[Reaction sequence 2]
Step 1: Pyruvate + Thiamin diphosphate => 2-(alpha-Hydroxyethyl)thiamine diphosphate. Pyruvate + Thiamin diphosphate <=> 2-(alpha-Hydroxyethyl)thiamine diphosphate + CO2 (R00014, EC 1.2.4.1). Catalysed by pyruvate dehydrogenase E1 component subunit alpha: pdhA (IC761_17110); pyruvate dehydrogenase E1 component subunit beta: IC761_17115; pyruvate dehydrogenase E1 component: IC761_25250.
Step 2: 2-(alpha-Hydroxyethyl)thiamine diphosphate + Enzyme N6-(lipoyl)lysine <=> [Dihydrolipoyllysine-residue acetyltransferase] S-acetyldihydrolipoyllysine + Thiamin diphosphate (R03270, EC 1.2.4.1). Catalysed by pyruvate dehydrogenase E1 component subunit alpha: pdhA; pyruvate dehydrogenase E1 component subunit beta: IC761_17115; pyruvate dehydrogenase E1 component: IC761_25250.
Step 3: [Dihydrolipoyllysine-residue acetyltransferase] S-acetyldihydrolipoyllysine <=> Acetyl-CoA + Enzyme N6-(dihydrolipoyl)lysine. Acetyl-CoA + Enzyme N6-(dihydrolipoyl)lysine <=> CoA + [Dihydrolipoyllysine-residue acetyltransferase] S-acetyldihydrolipoyllysine (R02569, EC 2.3.1.12). Catalysed by pyruvate dehydrogenase E2 component (dihydrolipoyllysine-residue acetyltransferase): IC761_17125.
  Alternative to steps 1-3: Pyruvate => Acetyl-CoA. Pyruvate + CoA + NAD+ <=> Acetyl-CoA + CO2 + NADH + H+ (R00209, EC 1.2.1.104). Catalysed by pyruvate dehydrogenase E1 component subunit alpha: pdhA; pyruvate dehydrogenase E1 component subunit beta: IC761_17115; pyruvate dehydrogenase E1 component: IC761_25250; dihydrolipoyl dehydrogenase: IC761_01935, lpdA (IC761_17130); pyruvate dehydrogenase E2 component (dihydrolipoyllysine-residue acetyltransferase): IC761_17125. Alternatively: 2 Reduced ferredoxin + Acetyl-CoA + CO2 + 2 H+ <=> 2 Oxidized ferredoxin + Pyruvate + CoA (R01196, EC 1.2.7.11). Catalysed by 2-oxoglutarate/2-oxoacid ferredoxin oxidoreductase subunit alpha: IC761_08215; 2-oxoglutarate/2-oxoacid ferredoxin oxidoreductase subunit beta: IC761_08210.
Step 4: Enzyme N6-(dihydrolipoyl)lysine <=> Enzyme N6-(lipoyl)lysine. Enzyme N6-(dihydrolipoyl)lysine + NAD+ <=> Enzyme N6-(lipoyl)lysine + NADH + H+ (R07618, EC 1.8.1.4). Catalysed by dihydrolipoyl dehydrogenase: IC761_01935, lpdA.

[Reaction sequence 3 (genes listed for only part of it)]
Step 1: alpha-D-Glucose => alpha-D-Glucose 6-phosphate. ATP + alpha-D-Glucose <=> ADP + alpha-D-Glucose 6-phosphate (R01786, EC 2.7.1.2). Catalysed by glucokinase: glk (IC761_18100).
Step 2: alpha-D-Glucose 6-phosphate <=> D-Fructose 6-phosphate (R13199, EC 5.3.1.9). Catalysed by transaldolase / glucose-6-phosphate isomerase: IC761_08150.
Step 3: D-Fructose 6-phosphate => D-Fructose 1,6-bisphosphate. Reaction R00756 or R05805. No gene is listed for this step.
Step 4: D-Fructose 1,6-bisphosphate <=> Glycerone phosphate + D-Glyceraldehyde 3-phosphate. Reaction R01068 (IC761_05665, IC761_26365, IC761_05670), as in step 7 of reaction sequence 1.
Step 5: Glycerone phosphate <=> D-Glyceraldehyde 3-phosphate. Reaction R01015 (IC761_17025), as in step 6 of reaction sequence 1.
Step 6: D-Glyceraldehyde 3-phosphate <=> 3-Phospho-D-glyceroyl phosphate. Reaction R01061 (gap), as in step 5 of reaction sequence 1.
Step 7: 3-Phospho-D-glyceroyl phosphate <=> 3-Phospho-D-glycerate. Reaction R01512 (IC761_05675), as in step 4 of reaction sequence 1.
Step 8: 3-Phospho-D-glycerate <=> 2-Phospho-D-glycerate. Reaction R01518 (IC761_00775), as in step 3 of reaction sequence 1.
Step 9: 2-Phospho-D-glycerate <=> Phosphoenolpyruvate. Reaction R00658 (eno), as in step 2 of reaction sequence 1.
Step 10: Phosphoenolpyruvate => Pyruvate. ATP + Pyruvate <=> ADP + Phosphoenolpyruvate (R00200, EC 2.7.1.40). Catalysed by pyruvate kinase: pyk (IC761_06180).

[Further reactions]
  alpha-D-Glucose <=> beta-D-Glucose (R01602, EC 5.1.3.3). Catalysed by aldose 1-epimerase: IC761_23480.
  beta-D-Glucose => beta-D-Glucose 6-phosphate. ATP + beta-D-Glucose <=> ADP + beta-D-Glucose 6-phosphate (R01600, EC 2.7.1.2). Catalysed by glucokinase: glk.
  alpha-D-Glucose 6-phosphate <=> beta-D-Glucose 6-phosphate (R02739, EC 5.3.1.9). Catalysed by transaldolase / glucose-6-phosphate isomerase: IC761_08150.
  alpha-D-Glucose 6-phosphate <=> beta-D-Fructose 6-phosphate (R02740, EC 5.3.1.9). Catalysed by transaldolase / glucose-6-phosphate isomerase: IC761_08150.
  Pyruvate <=> Phosphoenolpyruvate. ATP + Pyruvate + Orthophosphate <=> AMP + Phosphoenolpyruvate + Diphosphate (R00206, EC 2.7.9.1). Catalysed by pyruvate, orthophosphate dikinase: IC761_26585.
  Acetyl-CoA => Acetate. ATP + Acetate + CoA <=> ADP + Acetyl-CoA + Orthophosphate (R00229, EC 6.2.1.13). Catalysed by acetate---CoA ligase (ADP-forming): IC761_22765.
  Acetate => Acetyl-CoA. ATP + Acetate + CoA <=> AMP + Diphosphate + Acetyl-CoA (R00235, EC 6.2.1.1). Catalysed by acetyl-CoA synthetase: IC761_29555, acs (IC761_01295), IC761_21360.
  Acetaldehyde <=> Acetate. Acetaldehyde + NAD+ + H2O <=> Acetate + NADH + H+ (R00710, EC 1.2.1.3). Catalysed by aldehyde dehydrogenase (NAD+): IC761_25245, IC761_32220, IC761_22250.
  Ethanol <=> Acetaldehyde. Ethanol + NAD+ <=> Acetaldehyde + NADH + H+ (R00754, EC 1.1.1.1). Catalysed by S-(hydroxymethyl)glutathione dehydrogenase / alcohol dehydrogenase: IC761_33585, IC761_10430; alcohol dehydrogenase, propanol-preferring: IC761_20755, IC761_25385.
  D-Glucose 1-phosphate => alpha-D-Glucose. D-Glucose 1-phosphate + H2O <=> alpha-D-Glucose + Orthophosphate (R00947, EC 3.1.3.10). Catalysed by glucose-1-phosphatase: IC761_16980.
  D-Glucose 1-phosphate <=> alpha-D-Glucose 6-phosphate (R00959, EC 5.4.2.2). Catalysed by phosphoglucomutase: IC761_27410; phosphomannomutase / phosphoglucomutase: IC761_04010.
  Ethanol <=> Acetaldehyde. Ethanol + 2 Ferricytochrome c <=> 2 Ferrocytochrome c + Acetaldehyde + 2 H+ (R05198, EC 1.1.2.8). Catalysed by alcohol dehydrogenase (cytochrome c): IC761_10470.

This pathway is Glycolysis / Gluconeogenesis - Bradyrhizobium commune.
KEGG pathway bcou00010
Class: Metabolism > Carbohydrate metabolism

[Modules complete in this genome]
  Glycolysis, core module involving three-carbon compounds (M00002)
  Gluconeogenesis, oxaloacetate => fructose-6P (M00003)
  Pyruvate oxidation, pyruvate => acetyl-CoA (M00307)
